Organism: Mycobacterium engbaekii. Proteins placed by automatic annotation (unreviewed entries).

Member: thymidylate synthase (EC 2.1.1.45). Genes: thyA (AWC02_04360, A0A1X1U1Y4)
  dUMP + (6R)-5,10-methylene-5,6,7,8-tetrahydrofolate = 7,8-dihydrofolate + dTMP [RHEA:12104]
Member: thymidylate synthase (FAD) (EC 2.1.1.148). Genes: thyX (AWC02_04335, A0A1X1U2J1)
  dUMP + (6R)-5,10-methylene-5,6,7,8-tetrahydrofolate + NADPH + H(+) = dTMP + (6S)-5,6,7,8-tetrahydrofolate + NADP(+) [RHEA:29043]

Pathway: dTTP biosynthesis (pyrimidine metabolism) in Mycobacterium engbaekii.
